Organism: Verrucomicrobia bacterium IMCC26134, genome GCA_000972765.1 (Verrucomicrobiota); 11 of 12 orthologous groups of one pathway present.

- ArgA, N-acetylglutamate synthase (COG1246; EC 2.3.1.1): IMCC26134_08790 (AKC82846.1, 446 aa)
- ArgJ, Glutamate N-acetyltransferase (ornithine transacetylase) (COG1364; EC 2.3.1.1;EC 2.3.1.35): IMCC26134_15225 (AKC83798.1, 438 aa)
- ArgB, N-acetylglutamate kinase (COG0548; EC 2.7.2.8): IMCC26134_08790 (AKC82846.1, 446 aa), IMCC26134_15220 (AKC83797.1, 294 aa)
- ArgC, N-acetyl-gamma-glutamylphosphate reductase (COG0002; EC 1.2.1.38): IMCC26134_00275 (AKC81596.1, 315 aa)
- ArgD, Acetylornithine aminotransferase (COG4992; EC 2.6.1.11;EC 2.6.1.17): IMCC26134_15215 (AKC83796.1, 406 aa)
- ArgE, Acetylornithine deacetylase (COG0624; EC 3.5.1.16): IMCC26134_03285 (AKC82048.1, 459 aa), IMCC26134_13960 (AKC83605.1, 424 aa)
- CarA, Carbamoylphosphate synthase small subunit (COG0505; EC 6.3.5.5): IMCC26134_11775 (AKC83285.1, 390 aa)
- CarB, Carbamoylphosphate synthase large subunit (COG0458; EC 6.3.5.5): IMCC26134_11280 (AKC83213.1, 1079 aa)
- ArgF, Ornithine carbamoyltransferase (COG0078; EC 2.1.3.3): IMCC26134_15210 (AKC83795.1, 313 aa)
- ArgG, Argininosuccinate synthase (COG0137; EC 6.3.4.5): IMCC26134_15205 (AKC84197.1, 408 aa)
- ArgH, Argininosuccinate lyase (COG0165; EC 4.3.2.1): IMCC26134_07010 (AKC82582.1, 467 aa)
Not found in this genome: ArgD (COG0160)

Pathway or system: Arginine biosynthesis.
